Organism: Acidipropionibacterium acidipropionici ATCC 4875, genome GCF_000310065.1 (Actinomycetota); 4 of 12 orthologous groups of one pathway present.

- CpaE, Flp/Tad pilus assembly ATPase CpaE/TadZ, contains N-terminal REC/TadZ_N domain (COG4963): PACID_RS14220 (WP_015071570.1, 351 aa)
- CpaF, Flp/Tad pilus assembly ATPase CpaF/TadA (COG4962): PACID_RS00590 (WP_028701309.1, 404 aa)
- TadB, Flp/Tad pilus assembly platform protein TadB (COG4965): PACID_RS00595 (WP_015068894.1, 305 aa), PACID_RS14210 (WP_015071568.1, 262 aa)
- TadC, Flp/Tad pilus assembly platform protein TadC (COG2064): PACID_RS00600 (WP_015068895.1, 301 aa)
Not found in this genome: CpaA (COG4960), CpaB (COG3745), CpaC (COG4964), Flp (COG3847), RcpB (COG6008), TadD (COG5010), TadE (COG4961), TadF (COG6007)

Pathway or system: Flp/Tad pili.
